Aromatic Compounds Degradation, Toluene Pathway in Ferrithrix thermotolerans DSM 19514
Subsystem of EMBL GEMs Ferrithrix thermotolerans DSM 19514, a genome-scale metabolic model of Ferrithrix thermotolerans DSM 19514. It holds 5 reactions and 4 genes.
The model file names no subsystems; reactions are grouped by the subsystem or pathway that their identifiers have in BiGG, VMH, KEGG or MetaCyc, so a group may be only a fragment of its pathway.

reaction | equation | compartment | EC | gene rule | PMID
Catechol 2 3 dioxygenase | O2 + Catechol => 2-Hydroxymuconate semialdehyde | cytosol | 1.13.11.2 | WP_072789896.1 | -
2 Hydroxymuconate semialdehyde | H2O + Nicotinamide adenine dinucleotide + 2-Hydroxymuconate semialdehyde => 3 H+ + Nicotinamide adenine dinucleotide - reduced + 2-Hydroxymuconate | cytosol | 1.2.1.85 | WP_072789927.1 | -
4 oxalocrotonate tautomerase | 2-Hydroxymuconate <=> 4-oxalocrotonate | cytosol | 5.3.2.6 | WP_072789879.1 | -
4 oxalocrotonate decarboxylase | H+ + 4-oxalocrotonate => CO2 + 2-Oxopent-4-enoate | cytosol | - | - | -
2 hydroxymuconic semi aldehyde | H2O + 2-Hydroxymuconate semialdehyde => Formate + 2 H+ + 2-Oxopent-4-enoate | cytosol | 3.7.1.9 | WP_084660239.1 | -